MapMan bin: Solute transport > carrier-mediated transport > APC superfamily > AAAP family > amino acid transporter (LHT)
Species: Lotus japonicus
Database: MapMan bin assignment (MapMan store resource 543)
Identifier: 24.2.3.4.2
Parent bin: Solute transport > carrier-mediated transport > APC superfamily > AAAP family

Genes assigned to this bin (11):
- lotjagi1g1v0434200
- lotjagi1g1v0619300
- lotjagi1g1v0619400
- lotjagi2g1v0279900
- lotjagi2g1v0357700
- lotjagi3g1v0335700
- lotjagi3g1v0533400
- lotjagi4g1v0328800
- lotjagi5g1v0267300
- lotjagi6g1v0188300
- lotjagi6g1v0337300
